Type I polyketide structures - Streptomyces graminofaciens
KEGG pathway sgrf01052
Organism: Streptomyces graminofaciens (Prokaryotes > Bacteria > Actinomycetota > Streptomyces)
Genes are placed on KEGG's reference pathway by orthology. The organism may not use every step.
Class: Metabolism > Metabolism of terpenoids and polyketides

Genes
- SGFS_014240: Methoxymalonate biosynthesis protein [K16024]
- SGFS_005700: 3-hydroxyacyl-CoA dehydrogenase [K16024]
- SGFS_014230: Methoxymalonate biosynthesis protein [K16025]
- SGFS_005690: hypothetical protein [K16025]
- SGFS_014220: putative methoxymalonate biosynthesis protein [K16026; EC 1.2.99.11]
- SGFS_005680: Acyl-CoA dehydrogenase [K16026; EC 1.2.99.11]
- SGFS_014210: uncharacterized protein [K16027]
- SGFS_005670: hypothetical protein [K16027]
- SGFS_014200: SAM-dependent methyltransferase [K16028]
- SGFS_005660: hypothetical protein [K16028]
- SGFS_005370: Methyltransferase [K15467; EC 2.1.1.315]
- SGFS_005510: hypothetical protein [K15467; EC 2.1.1.315]
- SGFS_005530: Polyketide synthase [K16384]
- SGFS_005420: Polyketide synthase [K16386]
